2008672.3 (emmamglass/ProbioticsAndWomensHealth): Exchange and demand reactions
Organism: Avrilella dinanensis
52 reactions.

Boundary reactions, extracellular, both ways: Ca2+; Sulfate; Nicotinamide; Thiamin; Mn2+; L-Leucine; Trithionate; Riboflavin; Deoxycytidine; L-Tryptophan; L-Tyrosine; Cl-; Phosphate; PAN; Deoxyguanosine; Fe2+; BIOT; N-Carbamoyl-L-aspartate; Folate; K+; Na+; Mg; L-Methionine; Pyridoxol; L-Phenylalanine; L-Valine; Co2+; Tetrathionate; Deoxyadenosine; L-Histidine; Glucose-1-phosphate; H2O; H+; methymenaquinol 7; Nitrite; Ubiquinol-8; Sulfite; L-Alanine; L-Arginine; L-Asparagine; L-Aspartate; L-Cysteine; L-Glutamine; L-Glutamate; Glycine; L-Isoleucine; L-Lysine; L-Proline; L-Serine; L-Threonine; D-Glucose.

Boundary reactions, cytosol, leaves the system: Biomass.